Staphylococcus hominis Sh8213

Carbohydrate-active enzymes of this genome, by CAZy family (locus or protein name [GenBank protein]).
Taxonomy ID: 1290
Lineage: cellular organisms; Bacteria; Bacillati; Bacillota; Bacilli; Caryophanales; Staphylococcaceae; Staphylococcus
Glycoside Hydrolases (GH) in 11 proteins; GlycosylTransferases (GT) in 19 proteins; Carbohydrate Esterases (CE) in 1 proteins; Carbohydrate-Binding Modules (CBM) in 4 proteins

GH1 (1): VXJ98_08100 (LacG) [WVE46033.1]
GH13 (2): VXJ98_00775 (TreC) [WVE45983.1]; VXJ98_05235 [WVE45883.1]
GH32 (1): VXJ98_07385 [WVE44147.1]
GH73 (5): VXJ98_06430 [WVE44004.1]; VXJ98_03225 [WVE45501.1]; VXJ98_10235 [WVE44671.1]; VXJ98_11735 [WVE46087.1]; VXJ98_08665 [WVE44377.1]
GHnc (2): VXJ98_07640 [WVE44190.1]; VXJ98_09170 [WVE44473.1]
GT2 (5): VXJ98_01840 [WVE45242.1]; VXJ98_02090 [WVE45287.1]; VXJ98_00480 (fragment) [WVE45012.1]; VXJ98_01825 [WVE45239.1]; VXJ98_11090 [WVE44829.1]
GT4 (6): VXJ98_09765 [WVE46043.1]; VXJ98_05035 (BshA) [WVE45845.1]; VXJ98_00320 [WVE44984.1]; VXJ98_00340 [WVE44988.1]; VXJ98_08905 [WVE44424.1]; VXJ98_00330 [WVE44986.1]
GT26 (1): VXJ98_01805 (TarA) [WVE45236.1]
GT28 (2): VXJ98_04870 [WVE45814.1]; VXJ98_03100 [WVE45480.1]
GT51 (3): VXJ98_06925 (SgtB) [WVE44062.1]; VXJ98_04995 [WVE45837.1]; VXJ98_06250 [WVE43970.1]
GT119 (2): VXJ98_03540 [WVE45561.1]; VXJ98_07585 [WVE44179.1]
CE9 (1): VXJ98_10560 (NagA) [WVE44734.1]
CBM50 (1): VXJ98_05135 (EbpS) [WVE45864.1]
CBM50+CBM50 (2): VXJ98_02330 [WVE45333.1]; VXJ98_01915 [WVE45256.1]
CBM50+CBM50+CBM50 (1): VXJ98_00725 [WVE45054.1]